Oxidative phosphorylation in Paracoccus lichenicola

Class: Energy metabolism. Proteins placed by automatic annotation (unreviewed entries).

Member: cytochrome-c oxidase (EC 7.1.1.9). Genes: ctaD (GIY56_12960, A0A6L6HPV4), ccoN (GIY56_09550, A0A6L6HQ68)
  4 Fe(II)-[cytochrome c] + O2 + 8 H(+)(in) = 4 Fe(III)-[cytochrome c] + 2 H2O + 4 H(+)(out) [RHEA:11436]
Other members. Genes: ccoP (GIY56_09535, A0A6L6HQ35)
